LPS core biosynthesis in Hafnia paralvei

Class: Bacterial outer membrane biogenesis. Proteins placed by automatic annotation (unreviewed entries).

Member: ADP-glyceromanno-heptose 6-epimerase (EC 5.1.3.20). Genes: hldD (CJD50_18135, A0A2A2M9A0)
  ADP-D-glycero-beta-D-manno-heptose = ADP-L-glycero-beta-D-manno-heptose [RHEA:17577]
Member: D-glycero-beta-D-manno-heptose-7-phosphate kinase (EC 2.7.1.167); D-glycero-beta-D-manno-heptose 1-phosphate adenylyltransferase (EC 2.7.7.70). Genes: hldE (CJD50_13875, A0A2A2MBC3)
  D-glycero-beta-D-manno-heptose 7-phosphate + ATP = D-glycero-beta-D-manno-heptose 1,7-bisphosphate + ADP + H(+) [RHEA:27473]
  D-glycero-beta-D-manno-heptose 1-phosphate + ATP + H(+) = ADP-D-glycero-beta-D-manno-heptose + diphosphate [RHEA:27465]
Member: lipid IVA 3-deoxy-D-manno-octulosonic acid transferase (EC 2.4.99.12); (Kdo)-lipid IVA 3-deoxy-D-manno-octulosonic acid transferase (EC 2.4.99.13). Genes: CJD50_18190 (A0A2A2M8P0)
  lipid IVA (E. coli) + CMP-3-deoxy-beta-D-manno-octulosonate = alpha-Kdo-(2->6)-lipid IVA (E. coli) + CMP + H(+) [RHEA:28066]
  alpha-Kdo-(2->6)-lipid IVA (E. coli) + CMP-3-deoxy-beta-D-manno-octulosonate = alpha-Kdo-(2->4)-alpha-Kdo-(2->6)-lipid IVA (E. coli) + CMP + H(+) [RHEA:28062]
Other members. Genes: CJD50_18175 (A0A2A2M917)
